Organism: Raphanus raphanistrum
Source: PlantRegMap (part 2 of 2)
Method: promoter scan with the factor's binding motif, no further support

Genes with the motif in their promoter, continued:
RrC7303_p1, RrC3089_p1, RrC372_p2, RrC1125_p3, RrC6478_p2, RrC45208_p1, RrC7034_p4, RrC25533_p2, RrC7529_p2, RrC266_p3, RrC10665_p1, RrC2492_p1, RrC23147_p2, RrC35913_p1, RrC454_p4, RrC6637_p1, RrC3415_p3, RrC7759_p3, RrC7587_p2, RrC1285_p1, RrC29391_p1, RrC1698_p4, RrC2203_p2, RrC1951_p1, RrC1134_p1,
RrC6004_p1, RrC6947_p3, RrC3564_p1, RrC3548_p1, RrC10907_p3, RrC3918_p1, RrC4478_p2, RrC2576_p5, RrC8252_p1, RrC2378_p4, RrC272_p9, RrC111_p1, RrC2663_p5, RrC14489_p2, RrC944_p6, RrC5161_p2, RrC342_p7, RrC21342_p1, RrC1267_p1, RrC15031_p2, RrC6798_p3, RrC815_p2, RrC6192_p1, RrC5167_p3, RrC733_p2,
RrC5110_p2, RrC6734_p3, RrC7510_p2, RrC16301_p1, RrC7288_p2, RrC892_p1, RrC416_p9, RrC1539_p4, RrC9267_p1, RrC4648_p2, RrC16792_p2, RrC1128_p4, RrC765_p1, RrC17203_p1, RrC3359_p1, RrC23650_p1, RrC5235_p3, RrC1241_p2, RrC2816_p1, RrC16149_p1, RrC2935_p6, RrC4037_p2, RrC15407_p1, RrC9694_p3, RrC2562_p2,
RrC1586_p5, RrC3747_p1, RrC444_p1, RrC4028_p2, RrC10438_p3, RrC833_p1, RrC26_p11, RrC20326_p1, RrC17801_p1, RrC164_p6, RrC3281_p2, RrC2458_p6, RrC62_p1, RrC24_p3, RrC29922_p1, RrC7017_p1, RrC10059_p3, RrC13274_p2, RrC1966_p4, RrC2420_p1, RrC4195_p6, RrC14717_p1, RrC5943_p1, RrC7791_p1, RrC549_p2,
RrC6598_p3, RrC986_p1, RrC7807_p2, RrC11_p9, RrC8464_p1, RrC576_p2, RrC8247_p3, RrC22251_p1, RrC11220_p1, RrC4354_p1, RrC6851_p1, RrC3551_p1, RrC3572_p2, RrC13595_p2, RrC26050_p1, RrC12480_p1, RrC7317_p2, RrC3686_p2, RrC17113_p1, RrC19222_p1, RrC3416_p1, RrC29972_p1, RrC15565_p1, RrC4631_p1, RrC13317_p1,
RrC2770_p2, RrC2365_p2, RrC1270_p2, RrC1205_p3, RrC776_p2, RrC116_p9, RrC188_p8, RrC807_p2, RrC59_p1, RrC24070_p1, RrC13575_p2, RrC7921_p1, RrC16189_p1, RrC18539_p1, RrC8983_p2, RrC1591_p1, RrC6659_p1, RrC4505_p4, RrC68_p12, RrC4229_p3, RrC11202_p2, RrC10181_p1, RrC18998_p1, RrC2903_p1, RrC778_p4,
RrC6180_p4, RrC4_p24, RrC2484_p1, RrC404_p3, RrC10720_p1, RrC8815_p1, RrC902_p2, RrC6667_p3, RrC565_p5, RrC10895_p1, RrC5175_p1, RrC10753_p1, RrC10857_p1, RrC3939_p1, RrC13129_p1, RrC9026_p3, RrC793_p4, RrC10240_p1, RrC16243_p1, RrC5024_p1, RrC24061_p1, RrC14437_p3, RrC310_p9, RrC1264_p1, RrC595_p6,
RrC454_p2, RrC6201_p1, RrC1537_p1, RrC2973_p3, RrC2383_p2, RrC15207_p1, RrC26324_p1, RrC22060_p2, RrC4906_p1, RrC390_p7, RrC7556_p1, RrC2096_p3, RrC7901_p1, RrC32_p8, RrC4_p1, RrC14740_p1, RrC34520_p1, RrC720_p2, RrC7996_p3, RrC15012_p1, RrC117_p1, RrC19842_p1, RrC19434_p1, RrC3956_p3, RrC13242_p1,
RrC3162_p1, RrC5533_p1, RrC1750_p3, RrC1803_p1, RrC4242_p3, RrC307_p8, RrC4371_p1, RrC2353_p2, RrC31125_p1, RrC5804_p3, RrC7525_p2, RrC698_p2, RrC17411_p1, RrC327_p5, RrC3984_p1, RrC7610_p3, RrC53_p7, RrC8191_p2, RrC31536_p1, RrC11541_p2, RrC13522_p1, RrC12451_p1, RrC2828_p3, RrC21836_p1, RrC1448_p1,
RrC5237_p1, RrC35023_p1, RrC2393_p5, RrC1369_p2, RrC116_p10, RrC13_p11, RrC5857_p1, RrC7858_p1, RrC29602_p1, RrC10882_p1, RrC823_p3, RrC4426_p1, RrC5484_p1, RrC108_p1, RrC26860_p1, RrC23925_p1, RrC8206_p2, RrC19732_p1, RrC18057_p2, RrC5132_p3, RrC20649_p1, RrC6184_p3, RrC40097_p1, RrC21760_p1, RrC907_p1,
RrC257_p1, RrC4356_p5, RrC17936_p1, RrC7359_p2, RrC4994_p3, RrC18747_p2, RrC9784_p1, RrC1087_p2, RrC3254_p1, RrC1869_p6, RrC15518_p1, RrC38_p15, RrC3632_p2, RrC7463_p1, RrC912_p4, RrC64_p3, RrC1345_p2, RrC4879_p3, RrC12321_p1, RrC8712_p2, RrC245_p3, RrC936_p7, RrC3906_p3, RrC4893_p1, RrC137_p7,
RrC4883_p1, RrC4553_p1, RrC5927_p1, RrC9715_p3, RrC11958_p2, RrC3341_p5, RrC5194_p3, RrC639_p2, RrC1594_p3, RrC688_p1, RrC1777_p4, RrC11580_p2, RrC23035_p1, RrC5086_p2, RrC4482_p1, RrC365_p7, RrC16328_p1, RrC908_p5, RrC754_p8, RrC1988_p3, RrC4529_p5, RrC530_p1, RrC8776_p1, RrC16925_p1, RrC2021_p3,
RrC2904_p1, RrC17712_p1, RrC4497_p1, RrC14207_p1, RrC7014_p1, RrC7261_p4, RrC18180_p1, RrC807_p1, RrC3945_p4, RrC10326_p1, RrC20531_p1, RrC739_p3, RrC606_p8, RrC17264_p2, RrC4660_p2, RrC353_p4, RrC7304_p2, RrC2052_p2, RrC725_p3, RrC7884_p1, RrC517_p3, RrC4896_p1, RrC5490_p2, RrC3771_p1, RrC10739_p1,
RrC3203_p2, RrC2691_p1, RrC3025_p1, RrC3533_p1, RrC214_p5, RrC2926_p1, RrC2001_p2, RrC294_p7, RrC881_p4, RrC14178_p1, RrC7_p9, RrC307_p1, RrC12242_p1, RrC3144_p4, RrC99_p3, RrC392_p7, RrC3059_p2, RrC1_p12, RrC22994_p1, RrC2856_p5, RrC21301_p2, RrC4728_p1, RrC3475_p4, RrC57_p6, RrC2083_p2,
RrC6511_p2, RrC7919_p1, RrC67_p7, RrC14731_p1, RrC1073_p2, RrC10016_p1, RrC18607_p1, RrC2944_p2, RrC13118_p1, RrC1543_p1, RrC4317_p2, RrC3273_p4, RrC16491_p2, RrC7604_p1, RrC2228_p1, RrC137_p4, RrC9212_p2, RrC380_p14, RrC629_p9, RrC2520_p3, RrC10993_p1, RrC1824_p2, RrC270_p3, RrC198_p10, RrC1657_p3,
RrC261_p7, RrC731_p4, RrC3866_p1, RrC4289_p2, RrC647_p8, RrC18171_p1, RrC928_p4, RrC208_p5, RrC20939_p1, RrC11993_p2, RrC4235_p1, RrC456_p8, RrC20745_p1, RrC8531_p1, RrC9824_p1, RrC9431_p1, RrC1103_p2, RrC2973_p2, RrC1402_p4, RrC5810_p1, RrC18497_p1, RrC2726_p3, RrC6626_p1, RrC7687_p1, RrC23642_p1,
RrC7339_p2, RrC27732_p1, RrC11909_p2, RrC7357_p1, RrC2584_p2, RrC38572_p1, RrC973_p5, RrC467_p2, RrC111_p3, RrC700_p6, RrC8309_p2, RrC851_p1, RrC3804_p5, RrC1179_p5, RrC14626_p1, RrC1018_p4, RrC12116_p2, RrC7672_p2, RrC4761_p3, RrC388_p1, RrC4972_p1, RrC1133_p1, RrC1014_p4, RrC21_p5, RrC1678_p2,
RrC5341_p3, RrC15635_p1, RrC233_p2, RrC12868_p1, RrC165_p4, RrC1303_p2, RrC215_p1, RrC10528_p1, RrC1018_p2, RrC23820_p1, RrC2589_p4, RrC1159_p3, RrC6409_p3, RrC3775_p3, RrC5189_p3, RrC24569_p1, RrC6537_p1, RrC727_p1, RrC6518_p1, RrC506_p7, RrC2727_p1, RrC53544_p1, RrC5054_p3, RrC5221_p2, RrC6_p3,
RrC2603_p3, RrC3822_p3, RrC7839_p1, RrC7622_p3, RrC21224_p2, RrC891_p5, RrC2316_p3, RrC10253_p2, RrC6840_p2, RrC438_p5, RrC14344_p1, RrC6979_p1, RrC3923_p1, RrC452_p9, RrC600_p6, RrC1539_p5, RrC1147_p2, RrC1370_p3, RrC1874_p2, RrC14_p14, RrC2779_p1, RrC8095_p2, RrC11708_p2, RrC362_p5, RrC1229_p3,
RrC5781_p2, RrC25516_p1, RrC11958_p1, RrC15497_p1, RrC4199_p3, RrC21414_p1, RrC2548_p3, RrC13419_p1, RrC10455_p1, RrC11213_p1, RrC8129_p2, RrC10473_p2, RrC1283_p1, RrC81_p8, RrC11413_p2, RrC429_p5, RrC8406_p2, RrC5996_p2, RrC1156_p6, RrC17525_p1, RrC4471_p3, RrC131_p6, RrC6463_p4, RrC10296_p1, RrC12902_p1,
RrC2341_p2, RrC4137_p2, RrC4414_p1, RrC13134_p1, RrC7019_p1, RrC4966_p1, RrC1815_p3, RrC3475_p5, RrC24333_p1, RrC716_p2, RrC10658_p3, RrC4436_p1, RrC4400_p1, RrC860_p1, RrC4845_p1, RrC153_p2, RrC9312_p1, RrC37080_p1, RrC1561_p2, RrC17516_p1, RrC4612_p3, RrC4469_p1, RrC9736_p1, RrC6347_p1, RrC670_p4,
RrC7552_p1, RrC2793_p1, RrC809_p4, RrC2100_p1, RrC17816_p2, RrC11282_p2, RrC4661_p4, RrC1297_p3, RrC5057_p1, RrC15_p6, RrC15216_p1, RrC12439_p1, RrC2691_p2, RrC22355_p1, RrC18398_p1, RrC4090_p2, RrC9295_p2, RrC13886_p2, RrC1124_p5, RrC33273_p1, RrC53119_p1, RrC20585_p1, RrC10127_p4, RrC36567_p1, RrC150_p5,
RrC9266_p1, RrC8991_p1, RrC35368_p1, RrC269_p1, RrC1633_p3, RrC4081_p2, RrC8914_p2, RrC7852_p4, RrC8815_p2, RrC2651_p1, RrC2842_p1, RrC40156_p1, RrC1042_p2, RrC490_p7, RrC27111_p1, RrC2589_p2, RrC3540_p4, RrC6267_p1, RrC13064_p2, RrC17502_p1, RrC114_p3, RrC6015_p2, RrC4797_p1, RrC1731_p3, RrC353_p7,
RrC6315_p1, RrC2129_p3, RrC1359_p2, RrC21125_p1, RrC7326_p1, RrC2107_p3, RrC2625_p6, RrC933_p4, RrC174_p9, RrC5429_p2, RrC86_p7, RrC3336_p1, RrC6899_p2, RrC1233_p7, RrC33177_p1, RrC30275_p1, RrC826_p5, RrC2906_p3, RrC2213_p2, RrC1310_p5, RrC10560_p1, RrC9037_p1, RrC951_p8, RrC717_p3, RrC497_p4,
RrC22568_p1, RrC411_p3, RrC1560_p2, RrC25741_p1, RrC4289_p4, RrC10536_p1, RrC8258_p1, RrC8244_p1, RrC21279_p1, RrC62_p3, RrC13671_p1, RrC190_p2, RrC5723_p2, RrC2110_p3, RrC2131_p2, RrC25994_p2, RrC14457_p1, RrC16497_p1, RrC10585_p2, RrC1182_p2, RrC14437_p2, RrC554_p7, RrC5935_p2, RrC7580_p1, RrC4723_p2,
RrC865_p1, RrC6508_p3, RrC2258_p2, RrC1984_p3, RrC6770_p1, RrC1822_p1, RrC1760_p2, RrC7383_p1, RrC7107_p1, RrC3541_p1, RrC10350_p1, RrC12199_p2, RrC11821_p2, RrC2870_p1, RrC6670_p3, RrC321_p4, RrC21986_p1, RrC2287_p1, RrC390_p6, RrC8603_p2, RrC9293_p1, RrC1976_p2, RrC15097_p2, RrC19508_p1, RrC41836_p1,
RrC4988_p2, RrC584_p2, RrC4660_p1, RrC804_p6, RrC9775_p2, RrC694_p3, RrC19433_p1, RrC2964_p3, RrC163_p6, RrC8714_p1, RrC674_p5, RrC4299_p1, RrC10345_p1, RrC2459_p1, RrC10883_p2, RrC7730_p2, RrC404_p4, RrC5699_p2, RrC5139_p1, RrC8522_p2, RrC87_p10, RrC3457_p4, RrC2100_p4, RrC2412_p4, RrC8785_p1,
RrC21927_p1, RrC432_p5, RrC99_p4, RrC1027_p1, RrC2183_p1, RrC5358_p1, RrC18275_p1, RrC37965_p1, RrC29285_p1, RrC3259_p2, RrC2144_p1, RrC15626_p2, RrC2747_p2, RrC19853_p1, RrC2412_p3, RrC390_p5, RrC4587_p1, RrC1444_p2, RrC2694_p2, RrC7587_p1, RrC19212_p1, RrC8780_p1, RrC33157_p1, RrC1358_p1, RrC8102_p1,
RrC31271_p1, RrC15544_p1, RrC398_p2, RrC1346_p3, RrC4820_p1, RrC617_p2, RrC72_p2, RrC26138_p1, RrC27421_p1, RrC1244_p3, RrC1019_p2, RrC6244_p1, RrC111_p10, RrC8672_p1, RrC9114_p2, RrC5980_p1, RrC5504_p1, RrC6189_p1, RrC10185_p2, RrC47807_p1, RrC10116_p1, RrC870_p1, RrC32308_p1, RrC9645_p1, RrC2107_p4,
RrC629_p6, RrC610_p3, RrC7228_p1, RrC1916_p1, RrC1277_p2, RrC3933_p2, RrC1346_p1, RrC6142_p4, RrC2884_p2, RrC9585_p1, RrC245_p5, RrC11023_p1, RrC1177_p1, RrC524_p5, RrC25533_p1, RrC394_p7, RrC463_p3, RrC9368_p2, RrC9271_p1, RrC138_p4, RrC40_p7, RrC736_p1, RrC1746_p3, RrC11918_p1, RrC3062_p3,
RrC1655_p1, RrC2935_p4, RrC11812_p1, RrC8259_p1, RrC7248_p3, RrC962_p5, RrC5009_p3, RrC3813_p4, RrC24145_p1, RrC1095_p4, RrC13100_p1, RrC13586_p1, RrC3715_p4, RrC3415_p4, RrC3359_p2, RrC8642_p1, RrC14225_p1, RrC17083_p1, RrC15993_p1, RrC10649_p1, RrC4226_p2, RrC4766_p4, RrC13595_p1, RrC254_p7, RrC10408_p1,
RrC7714_p2, RrC8749_p1, RrC55_p6, RrC4393_p4, RrC465_p7, RrC8294_p1, RrC8548_p1, RrC46182_p1, RrC21195_p1, RrC767_p4, RrC4759_p1, RrC2945_p2, RrC1215_p2, RrC9847_p2, RrC7198_p1, RrC4372_p2, RrC21557_p1, RrC334_p5, RrC3955_p3, RrC8224_p1, RrC250_p6, RrC18327_p1, RrC793_p3, RrC4970_p2, RrC11944_p2,
RrC3919_p2, RrC10348_p1, RrC6975_p1, RrC6039_p2, RrC4029_p1, RrC3796_p4, RrC26547_p1, RrC1124_p2, RrC8351_p3, RrC20897_p1, RrC51171_p1, RrC1770_p5, RrC1455_p1, RrC3657_p1, RrC2952_p1, RrC19078_p2, RrC2417_p5, RrC6259_p2, RrC10654_p3, RrC9359_p1, RrC8561_p2, RrC13544_p1, RrC457_p4, RrC7733_p1, RrC5259_p3,
RrC397_p4, RrC6683_p1, RrC4457_p1, RrC1375_p3, RrC1384_p4, RrC9622_p2, RrC719_p7, RrC2938_p3, RrC61_p3, RrC1431_p4, RrC286_p8, RrC7544_p3, RrC1328_p6, RrC16490_p1, RrC451_p9, RrC244_p4, RrC17364_p1, RrC4283_p1, RrC25227_p1, RrC17165_p1, RrC700_p1, RrC11426_p1, RrC27658_p1, RrC14897_p2, RrC2548_p2,
RrC8736_p1, RrC3722_p2, RrC84_p8, RrC11649_p1, RrC26108_p1, RrC98_p13, RrC415_p5, RrC6691_p2, RrC1323_p1, RrC6188_p1, RrC18791_p1, RrC622_p4, RrC28316_p1, RrC1450_p3, RrC3822_p1, RrC2545_p1, RrC7958_p3, RrC27441_p1, RrC734_p1, RrC36735_p1, RrC7568_p2, RrC4097_p1, RrC6121_p2, RrC1835_p1, RrC3686_p1,
RrC790_p5, RrC4201_p2, RrC197_p8, RrC15257_p2, RrC30886_p1, RrC5379_p3, RrC1933_p1, RrC1651_p5, RrC6082_p1, RrC4314_p4, RrC6877_p1, RrC2218_p3, RrC2306_p1, RrC138_p5, RrC1038_p2, RrC425_p10, RrC2447_p1, RrC1195_p1, RrC4091_p1, RrC754_p1, RrC845_p5, RrC14290_p1, RrC1922_p3, RrC2779_p2, RrC2063_p1,
RrC14090_p1, RrC8466_p2, RrC4249_p1, RrC4318_p2, RrC4270_p5, RrC8_p12, RrC23189_p1, RrC1940_p3, RrC198_p5, RrC1966_p3, RrC4665_p5, RrC4846_p1, RrC5127_p1, RrC20661_p1, RrC1179_p2, RrC2183_p2, RrC2341_p3, RrC3914_p1, RrC11530_p2, RrC4091_p2, RrC8_p13, RrC2854_p4, RrC4382_p1, RrC5200_p1, RrC12895_p1,
RrC26765_p1, RrC25550_p1, RrC6370_p1, RrC7312_p1, RrC5400_p3, RrC2946_p1, RrC5323_p3, RrC89_p8, RrC6123_p1, RrC305_p6, RrC529_p4, RrC170_p2, RrC21897_p1, RrC23748_p1, RrC6_p12, RrC1074_p1, RrC705_p2, RrC9791_p2, RrC12488_p1, RrC1778_p3, RrC1334_p1, RrC28543_p1, RrC22509_p1, RrC8168_p2, RrC364_p4,
RrC7918_p1, RrC5521_p1, RrC3106_p1, RrC7167_p2, RrC1789_p6, RrC2902_p3, RrC1548_p4, RrC781_p2, RrC7267_p1, RrC606_p10, RrC13554_p1, RrC1774_p3, RrC1183_p3, RrC5907_p1, RrC57167_p1, RrC2470_p4, RrC1492_p1, RrC396_p5, RrC2477_p4, RrC44985_p1, RrC18846_p2, RrC3875_p2, RrC662_p5, RrC1760_p1, RrC658_p3,
RrC5148_p2, RrC1366_p4, RrC1234_p2, RrC2970_p1, RrC3181_p2, RrC8923_p2, RrC2222_p4, RrC4188_p1, RrC6857_p1, RrC21704_p2, RrC6872_p2, RrC5382_p2, RrC7158_p1, RrC5927_p3, RrC12510_p3, RrC2055_p7, RrC3601_p5, RrC29018_p1, RrC17653_p1, RrC2269_p5, RrC13261_p3, RrC348_p5, RrC5306_p2, RrC3797_p1, RrC879_p4,
RrC26964_p1, RrC1756_p1, RrC621_p2, RrC6195_p3, RrC5873_p1, RrC25931_p1, RrC580_p2, RrC430_p6, RrC7542_p1, RrC21540_p1, RrC9433_p1, RrC29508_p1, RrC23_p13, RrC9926_p1, RrC19701_p1, RrC2124_p3, RrC9751_p2, RrC4562_p2, RrC21883_p1, RrC1717_p5, RrC2300_p4, RrC3198_p2, RrC27727_p1, RrC3381_p2, RrC10234_p2,
RrC14827_p2, RrC4939_p2, RrC47488_p1, RrC3059_p1, RrC230_p1, RrC63970_p1, RrC2204_p2, RrC4061_p3, RrC128_p5, RrC33_p4, RrC7663_p1, RrC15458_p1, RrC7580_p2, RrC2292_p6, RrC23672_p2, RrC25365_p1, RrC694_p2, RrC784_p1, RrC27608_p1, RrC8888_p6, RrC606_p1, RrC1190_p2, RrC79_p8, RrC9602_p1, RrC568_p6,
RrC12511_p2, RrC4717_p2, RrC10603_p1, RrC7_p12, RrC884_p4, RrC4378_p1, RrC2705_p2, RrC4558_p3, RrC2589_p5, RrC1088_p5, RrC21973_p1, RrC364_p3, RrC60_p4, RrC13651_p2, RrC5744_p1, RrC419_p4, RrC3770_p1, RrC1399_p1, RrC2167_p1, RrC16146_p1, RrC2115_p4, RrC10844_p1, RrC522_p2, RrC13062_p1, RrC20528_p1,
RrC9122_p1, RrC3911_p1, RrC901_p8, RrC6475_p3, RrC14297_p1, RrC7589_p2, RrC1050_p4, RrC11865_p1, RrC24288_p1, RrC869_p1, RrC320_p4, RrC5401_p3, RrC174_p7, RrC841_p6, RrC128_p3, RrC27524_p1, RrC1479_p1, RrC9992_p1, RrC2712_p6, RrC21013_p1, RrC2545_p3, RrC12506_p2, RrC2409_p4, RrC2277_p1, RrC6409_p2,
RrC1390_p2, RrC9068_p1, RrC27801_p1, RrC41910_p1, RrC2090_p5, RrC2104_p4, RrC3825_p1, RrC2101_p2, RrC1412_p3, RrC4218_p2, RrC2058_p1, RrC552_p3, RrC5995_p1, RrC7008_p1, RrC1468_p1, RrC3177_p4, RrC2546_p4, RrC2304_p1, RrC907_p3, RrC683_p1, RrC1682_p6, RrC4724_p3, RrC18851_p2, RrC4447_p2, RrC6084_p1,
RrC18028_p1, RrC5712_p2, RrC22202_p1, RrC1371_p3, RrC380_p10, RrC1176_p3, RrC2102_p3, RrC1036_p3, RrC5957_p3, RrC840_p1, RrC8120_p1, RrC4793_p1, RrC16440_p1, RrC5482_p3, RrC829_p5, RrC508_p1, RrC17659_p1, RrC4905_p2, RrC17279_p1, RrC650_p8, RrC392_p5, RrC4910_p3, RrC5820_p3, RrC11712_p1, RrC598_p7,
RrC1271_p2, RrC25596_p1, RrC610_p2, RrC643_p1, RrC8827_p3, RrC8850_p2, RrC809_p3, RrC295_p8, RrC2_p12, RrC13208_p2, RrC5920_p1, RrC17511_p1, RrC4222_p3, RrC5877_p1, RrC10627_p1, RrC5522_p1, RrC4030_p4, RrC38_p14, RrC520_p5, RrC16779_p1, RrC39_p3, RrC192_p10, RrC9715_p1, RrC11578_p1, RrC13029_p1,
RrC8231_p3, RrC2002_p4, RrC6553_p1, RrC11010_p1, RrC10935_p1, RrC7303_p4, RrC6374_p1, RrC918_p4, RrC372_p7, RrC1_p21, RrC3679_p3, RrC999_p6, RrC7016_p1, RrC9633_p1, RrC1020_p4, RrC755_p4, RrC375_p4, RrC2591_p1, RrC169_p10, RrC561_p4, RrC14827_p1, RrC2097_p2, RrC8242_p1, RrC4279_p2, RrC3362_p4,
RrC8002_p1, RrC3277_p1, RrC5341_p1, RrC1046_p5, RrC20729_p1, RrC20235_p1, RrC16619_p2, RrC18181_p1, RrC13149_p2, RrC46531_p1, RrC6257_p3, RrC21783_p1, RrC4119_p2, RrC4649_p4, RrC377_p10, RrC4976_p1, RrC7982_p1, RrC6160_p2, RrC4424_p2, RrC233_p4, RrC8309_p1, RrC21704_p1, RrC1372_p2, RrC1311_p3, RrC530_p5,
RrC680_p2, RrC8948_p1, RrC20249_p1, RrC1721_p2, RrC4835_p3, RrC11510_p1, RrC8964_p1, RrC13650_p1, RrC16837_p2, RrC8720_p1, RrC17518_p2, RrC1522_p1, RrC11_p12, RrC11169_p1, RrC555_p7, RrC168_p2, RrC1093_p2, RrC4628_p3, RrC11794_p1, RrC308_p7, RrC17116_p2, RrC38_p7, RrC16336_p1, RrC7220_p1, RrC7573_p1,
RrC5988_p3, RrC5759_p1, RrC2125_p5, RrC9001_p1, RrC275_p1, RrC1592_p1, RrC16179_p1, RrC2296_p1, RrC1337_p1, RrC70_p8, RrC3376_p1, RrC11855_p1, RrC25493_p1, RrC472_p6, RrC2104_p3, RrC1250_p1, RrC1931_p1, RrC249_p6, RrC3868_p2, RrC5965_p1, RrC16487_p2, RrC1947_p3, RrC1719_p4, RrC6106_p2, RrC2606_p2,
RrC34301_p1, RrC6307_p1, RrC1719_p1, RrC845_p2, RrC340_p10, RrC13874_p1, RrC8758_p1, RrC250_p4, RrC7467_p1, RrC6480_p2, RrC4834_p2, RrC3512_p2, RrC17138_p2, RrC10087_p2, RrC6798_p4, RrC25463_p1, RrC1590_p1, RrC3690_p2, RrC286_p9, RrC472_p4, RrC25625_p1, RrC7137_p2, RrC1992_p2, RrC921_p4, RrC1822_p3,
RrC1508_p4, RrC2694_p1, RrC8065_p2, RrC11485_p2, RrC11530_p1, RrC715_p3, RrC6207_p1, RrC2461_p4, RrC92_p4, RrC5684_p1, RrC2036_p2, RrC1652_p3, RrC3391_p4, RrC914_p3, RrC3668_p2, RrC5301_p1, RrC46_p4, RrC12396_p2, RrC1412_p2, RrC789_p8, RrC845_p1, RrC19737_p2, RrC3110_p1, RrC12336_p2, RrC5424_p1,
RrC2893_p3, RrC933_p8, RrC1643_p1, RrC289_p7, RrC11311_p1, RrC6461_p3, RrC1962_p1, RrC298_p4, RrC28388_p1, RrC3924_p1, RrC13239_p1, RrC17717_p1, RrC447_p3, RrC15109_p1, RrC16578_p1, RrC20112_p2, RrC360_p1, RrC1406_p2, RrC9445_p2, RrC15001_p1, RrC2964_p2, RrC12182_p2, RrC4195_p4, RrC124_p1, RrC354_p3,
RrC2098_p3, RrC14186_p3, RrC1956_p6, RrC235_p2, RrC8190_p2, RrC2030_p6, RrC3545_p3, RrC29517_p1, RrC3210_p2, RrC14736_p1, RrC586_p2, RrC11043_p2, RrC1682_p5, RrC1124_p3, RrC9045_p1, RrC4782_p3, RrC18984_p1, RrC2818_p2, RrC2068_p3, RrC10795_p2, RrC2172_p3, RrC1660_p4, RrC11320_p4, RrC11587_p2, RrC739_p4,
RrC3254_p2, RrC19651_p1, RrC21263_p1, RrC233_p5, RrC23_p14, RrC16992_p1, RrC3640_p3, RrC225_p3, RrC15946_p2, RrC15452_p2, RrC11186_p1, RrC1051_p5, RrC35235_p1, RrC668_p1, RrC7952_p3, RrC2395_p4, RrC173_p12, RrC23600_p1, RrC18977_p1, RrC1454_p5, RrC13338_p3, RrC210_p12, RrC4408_p2, RrC14460_p1, RrC1173_p2,
RrC38805_p1, RrC16865_p1, RrC3077_p3, RrC1363_p4, RrC17697_p1, RrC199_p4, RrC5839_p3, RrC460_p4, RrC1883_p3, RrC2075_p3, RrC523_p5, RrC12_p12, RrC507_p2, RrC1823_p2, RrC792_p3, RrC7482_p1, RrC10405_p1, RrC657_p1, RrC842_p10, RrC26382_p1, RrC51619_p1, RrC18255_p2, RrC8574_p1, RrC47_p10, RrC5148_p3,
RrC4898_p3, RrC9331_p1, RrC792_p8, RrC508_p3, RrC28453_p1, RrC37043_p1, RrC8181_p1, RrC368_p2, RrC6485_p1, RrC563_p2, RrC1388_p2, RrC13761_p1, RrC8564_p3, RrC10513_p2, RrC1301_p2, RrC3636_p2, RrC110_p11, RrC2096_p4, RrC20029_p2, RrC174_p6, RrC14523_p1, RrC12283_p3, RrC1545_p1, RrC396_p4, RrC3575_p1,
RrC18864_p1, RrC377_p9, RrC20718_p1, RrC6092_p1, RrC33203_p1, RrC7661_p2, RrC14216_p1, RrC6369_p2, RrC29559_p1, RrC2018_p1, RrC1132_p2, RrC6463_p2, RrC10371_p2, RrC437_p1, RrC6376_p1, RrC7671_p1, RrC1069_p1, RrC2090_p1, RrC3435_p2, RrC1185_p1, RrC54988_p1, RrC18984_p2, RrC14970_p1, RrC3816_p3, RrC11838_p1,
RrC12835_p1, RrC18117_p1, RrC9429_p2, RrC1128_p6, RrC12146_p1, RrC3758_p2, RrC613_p3, RrC1121_p6, RrC2495_p2, RrC1254_p1, RrC3602_p1, RrC5670_p3, RrC87_p9, RrC7531_p3, RrC726_p1, RrC2117_p2, RrC1184_p3, RrC10824_p1, RrC281_p8, RrC7274_p1, RrC6790_p2, RrC4640_p2, RrC4714_p1, RrC155_p2, RrC3177_p3,
RrC5297_p2, RrC3515_p3, RrC6159_p1, RrC637_p4, RrC1308_p4, RrC938_p6, RrC4022_p2, RrC1095_p3, RrC12218_p1, RrC2070_p1, RrC11784_p1, RrC65_p8, RrC8031_p2, RrC3668_p4, RrC6261_p2, RrC7704_p2, RrC791_p4, RrC2744_p2, RrC774_p4, RrC2912_p1, RrC8866_p1, RrC49_p9, RrC1948_p2, RrC8624_p1, RrC5941_p3,
RrC7030_p1, RrC876_p4, RrC283_p9, RrC51575_p1, RrC1421_p3, RrC1492_p3, RrC18884_p1, RrC4001_p1, RrC29514_p1, RrC2430_p2, RrC173_p2, RrC3375_p2, RrC39_p5, RrC2481_p3, RrC33507_p1, RrC6617_p1, RrC18516_p1, RrC1569_p2, RrC48_p7, RrC7730_p1, RrC257_p10, RrC32_p9, RrC4222_p1, RrC8706_p1, RrC16829_p1,
RrC1089_p3, RrC29837_p1, RrC3836_p2, RrC1273_p2, RrC9094_p1, RrC183_p8, RrC1852_p4, RrC5310_p4, RrC25_p1, RrC2190_p4, RrC1516_p6, RrC7898_p1, RrC87_p16, RrC15962_p2, RrC30486_p1, RrC6741_p1, RrC2899_p3, RrC4261_p1, RrC517_p4, RrC527_p6, RrC1217_p6, RrC14087_p1, RrC13688_p2, RrC3623_p1, RrC6039_p1,
RrC6699_p1, RrC19931_p1, RrC119_p5, RrC6439_p3, RrC21587_p1, RrC1203_p3, RrC7839_p2, RrC2240_p3, RrC110_p8, RrC3194_p3, RrC3253_p5, RrC3105_p3, RrC2256_p2, RrC4692_p1, RrC779_p7, RrC1279_p3, RrC296_p4, RrC271_p2, RrC9223_p1, RrC859_p3, RrC15971_p1, RrC142_p8, RrC652_p4, RrC7516_p1, RrC673_p4,
RrC1243_p2, RrC308_p6, RrC2088_p1, RrC14514_p1, RrC3846_p2, RrC3531_p1, RrC19007_p1, RrC1981_p5, RrC9861_p1, RrC2930_p1, RrC6355_p1, RrC20317_p1, RrC1088_p1, RrC5793_p3, RrC7959_p2, RrC1807_p2, RrC3986_p1, RrC45_p1, RrC7837_p1, RrC2576_p4, RrC10679_p1, RrC2313_p4, RrC6932_p2, RrC30951_p1, RrC12771_p1,
RrC1707_p2, RrC24979_p1, RrC10242_p1, RrC6655_p3, RrC13165_p2, RrC9233_p4, RrC9568_p1, RrC29_p2, RrC908_p6, RrC19721_p2, RrC1418_p1, RrC3037_p1, RrC11658_p1, RrC718_p7, RrC978_p3, RrC7603_p1, RrC13350_p1, RrC4360_p2, RrC356_p4, RrC257_p5, RrC728_p4, RrC179_p4, RrC11388_p1, RrC15236_p1, RrC3601_p1,
RrC538_p4, RrC13155_p1, RrC1145_p3, RrC6823_p3, RrC13310_p2, RrC6653_p2, RrC8943_p1, RrC21618_p1, RrC190_p1, RrC14373_p1, RrC1531_p6, RrC11074_p1, RrC22974_p1, RrC5281_p1, RrC1217_p5, RrC332_p1, RrC4433_p3, RrC11835_p1, RrC2271_p3, RrC370_p6, RrC4044_p2, RrC1548_p1, RrC6657_p2, RrC2862_p2, RrC5424_p3,
RrC7604_p3, RrC55_p4, RrC18931_p1, RrC487_p1, RrC8512_p3, RrC1643_p2, RrC74_p4, RrC17240_p1, RrC9311_p1, RrC2149_p1, RrC1130_p5, RrC9316_p2, RrC8844_p2, RrC1879_p3, RrC1827_p5, RrC3693_p1, RrC39240_p1, RrC13900_p1, RrC5060_p4, RrC15309_p2, RrC542_p1, RrC7818_p3, RrC2354_p2, RrC5590_p3, RrC598_p6,
RrC24124_p1, RrC7793_p1, RrC1296_p1, RrC23067_p1, RrC2418_p3, RrC337_p3, RrC1708_p3, RrC764_p7, RrC9507_p2, RrC1589_p3, RrC4615_p2, RrC1307_p7, RrC8058_p1, RrC2550_p2, RrC11482_p1, RrC828_p3, RrC3398_p3, RrC4393_p3, RrC1119_p1, RrC22846_p1, RrC1352_p2, RrC5809_p2, RrC6097_p2, RrC1220_p5, RrC14168_p2,
RrC18_p2, RrC1534_p4, RrC14_p2, RrC5518_p1, RrC5892_p3, RrC502_p5, RrC1477_p1, RrC16_p13, RrC19481_p1, RrC30624_p1, RrC2220_p1, RrC3258_p2, RrC353_p10, RrC648_p8, RrC17895_p1, RrC2001_p5, RrC218_p12, RrC13222_p1, RrC228_p10, RrC15637_p1, RrC9234_p1, RrC328_p4, RrC4599_p1, RrC4471_p2, RrC11536_p1,
RrC70_p12, RrC434_p3, RrC2773_p3, RrC490_p3, RrC8749_p2, RrC3338_p2, RrC685_p6, RrC132_p2, RrC18003_p1, RrC5421_p3, RrC3101_p5, RrC1198_p6, RrC1919_p4, RrC18904_p1, RrC6568_p2, RrC2407_p5, RrC582_p3, RrC1836_p6, RrC13538_p1, RrC1953_p4, RrC10630_p1, RrC2118_p3, RrC707_p7, RrC574_p5, RrC7443_p3,
RrC7963_p2, RrC2984_p1, RrC115_p6, RrC34632_p1, RrC12460_p1, RrC17136_p1, RrC3400_p1, RrC16115_p1, RrC3825_p5, RrC15522_p1, RrC42_p2, RrC102_p6, RrC3288_p2, RrC3154_p2, RrC13010_p1, RrC12549_p2, RrC26162_p1, RrC7187_p1, RrC14270_p1, RrC313_p11, RrC174_p4, RrC2179_p5, RrC3217_p1, RrC14495_p1, RrC328_p8,
RrC1061_p3, RrC7465_p1, RrC1654_p3, RrC9086_p2, RrC10626_p2, RrC880_p7, RrC695_p1, RrC10079_p5, RrC353_p3, RrC596_p3, RrC823_p5, RrC4874_p1, RrC2260_p4, RrC8424_p1, RrC12540_p2, RrC3431_p2, RrC14088_p1, RrC13259_p1, RrC18862_p1, RrC1135_p1, RrC29074_p1, RrC783_p2, RrC17951_p1, RrC71_p1, RrC1818_p2,
RrC824_p6, RrC11514_p1, RrC12290_p1, RrC10457_p1, RrC3743_p1, RrC797_p6, RrC11136_p1, RrC2440_p2, RrC16705_p2, RrC191_p3, RrC6099_p1, RrC6284_p2, RrC13667_p1, RrC34107_p1, RrC48_p17, RrC9598_p1, RrC17325_p1, RrC917_p1, RrC1695_p1, RrC1205_p1, RrC17_p5, RrC1372_p6, RrC158_p6, RrC11743_p1, RrC1342_p3,
RrC16166_p1, RrC7567_p2, RrC2083_p3, RrC38086_p1, RrC2292_p3, RrC1097_p3, RrC4829_p1, RrC14711_p1, RrC1075_p2, RrC6240_p2, RrC7334_p1, RrC12390_p1, RrC1234_p4, RrC656_p1, RrC25768_p1, RrC6246_p3, RrC6810_p1, RrC19977_p1, RrC6603_p1, RrC4091_p3, RrC1049_p6, RrC847_p3, RrC229_p5, RrC909_p1, RrC380_p9,
RrC7517_p1, RrC4379_p3, RrC4846_p4, RrC12092_p1, RrC13126_p1, RrC6257_p1, RrC5326_p1, RrC779_p6, RrC2373_p3, RrC862_p5, RrC435_p5, RrC8777_p2, RrC15700_p1, RrC5253_p2, RrC8683_p1, RrC48_p3, RrC3238_p4, RrC1856_p1, RrC10929_p3, RrC2131_p1, RrC421_p8, RrC7753_p1, RrC9649_p2, RrC286_p2, RrC11800_p1,
RrC1818_p3, RrC1441_p1, RrC33670_p1, RrC5347_p2, RrC22041_p1, RrC946_p5, RrC7017_p3, RrC295_p5, RrC16523_p1, RrC20592_p1, RrC11417_p1, RrC12165_p1, RrC6017_p2, RrC1498_p5, RrC3388_p1, RrC6722_p1, RrC1582_p1, RrC18754_p1, RrC125_p8, RrC14441_p1, RrC13510_p1, RrC11741_p2, RrC5408_p2, RrC48_p16, RrC1326_p2,
RrC944_p8, RrC7531_p2, RrC3766_p2, RrC110_p4, RrC1347_p1, RrC8943_p2, RrC3173_p3, RrC2582_p2, RrC142_p1, RrC281_p9, RrC923_p3, RrC1585_p2, RrC138_p8, RrC451_p4, RrC8994_p1, RrC3406_p2, RrC2403_p3, RrC724_p1, RrC4663_p5, RrC13721_p1, RrC12742_p1, RrC489_p1, RrC3582_p2, RrC2215_p3, RrC3093_p2,
RrC15450_p1, RrC28226_p1, RrC22912_p1, RrC17019_p1, RrC9123_p2, RrC1804_p4, RrC1033_p1, RrC390_p1, RrC13385_p2, RrC6322_p2, RrC622_p2, RrC11149_p1, RrC1282_p6, RrC2899_p4, RrC4346_p3, RrC62919_p1, RrC4131_p2, RrC36720_p1, RrC37_p9, RrC15590_p1, RrC6133_p2, RrC106_p2, RrC1360_p2, RrC20854_p1, RrC6107_p3,
RrC20413_p1, RrC9164_p2, RrC23732_p1, RrC4823_p2, RrC2871_p1, RrC27015_p1, RrC3449_p3, RrC597_p4, RrC1384_p2, RrC167_p8, RrC1775_p3, RrC7891_p1, RrC91_p6, RrC3578_p1, RrC4780_p1, RrC295_p7, RrC1427_p3, RrC23764_p1, RrC2193_p2, RrC164_p7, RrC11320_p1, RrC2004_p2, RrC13965_p1, RrC1964_p1, RrC1351_p6,
RrC3450_p2, RrC4766_p3, RrC931_p4, RrC385_p9, RrC37158_p1, RrC3568_p3, RrC2121_p2, RrC486_p2, RrC7798_p1, RrC15748_p2, RrC18955_p1, RrC16461_p1, RrC12888_p2, RrC9262_p2, RrC777_p4, RrC555_p1, RrC9051_p1, RrC655_p6, RrC2294_p1, RrC4533_p2, RrC499_p5, RrC2632_p3, RrC7197_p1, RrC12189_p1, RrC9350_p1,
RrC7678_p1, RrC15303_p1, RrC4470_p6, RrC2864_p2, RrC11852_p1, RrC5561_p4, RrC1077_p3, RrC3178_p2, RrC52_p7, RrC15145_p1, RrC9_p7, RrC6597_p1, RrC1530_p1, RrC15440_p1, RrC7899_p1, RrC6737_p3, RrC1514_p4, RrC847_p5, RrC12216_p1, RrC1406_p5, RrC16521_p1, RrC148_p3, RrC2944_p3, RrC530_p9, RrC30030_p1,
RrC26360_p1, RrC3153_p6, RrC499_p4, RrC27369_p1, RrC323_p5, RrC6279_p2, RrC1038_p5, RrC3413_p2, RrC517_p2, RrC973_p9, RrC157_p1, RrC227_p3, RrC13153_p1, RrC157_p14, RrC34573_p1, RrC21781_p1, RrC21262_p1, RrC6094_p3, RrC148_p4, RrC1905_p3, RrC993_p5, RrC25034_p1, RrC864_p5, RrC40016_p1, RrC10647_p2,
RrC825_p4, RrC5392_p2, RrC14297_p2, RrC10367_p1, RrC5071_p1, RrC798_p6, RrC1454_p1, RrC12857_p1, RrC302_p1, RrC426_p8, RrC4840_p2, RrC1993_p3, RrC7024_p1, RrC49_p6, RrC4724_p1, RrC3017_p5, RrC4657_p1, RrC17472_p2, RrC22614_p1, RrC781_p5, RrC1778_p1, RrC7_p13, RrC2824_p2, RrC28968_p1, RrC625_p6,
RrC1815_p5, RrC5154_p1, RrC1311_p1, RrC24059_p1, RrC11084_p1, RrC3273_p3, RrC40181_p1, RrC5629_p1, RrC4019_p1, RrC1115_p2, RrC4917_p3, RrC62738_p1, RrC246_p4, RrC22120_p1, RrC21980_p1, RrC1508_p1, RrC5350_p2, RrC5925_p1, RrC936_p8, RrC3891_p1, RrC825_p2, RrC8255_p1, RrC1014_p2, RrC2003_p3, RrC13862_p2,
RrC9105_p2, RrC34307_p1, RrC26685_p2, RrC1252_p2, RrC1660_p5, RrC3044_p2, RrC7771_p1, RrC4198_p2, RrC5414_p1, RrC1971_p2, RrC33_p9, RrC1449_p1, RrC209_p6, RrC14553_p1, RrC135_p1, RrC5585_p3, RrC1583_p3, RrC5021_p1, RrC6213_p2, RrC44_p12, RrC4573_p1, RrC171_p6, RrC2068_p4, RrC82_p10, RrC9587_p1,
RrC121_p6, RrC2864_p1, RrC12505_p1, RrC10101_p1, RrC11039_p2, RrC8434_p2, RrC13891_p2, RrC4313_p1, RrC2956_p2, RrC3176_p1, RrC31159_p1, RrC21647_p1, RrC1731_p4, RrC21753_p1, RrC663_p3, RrC30642_p1, RrC8798_p2, RrC8819_p1, RrC1029_p1, RrC213_p4, RrC2746_p2, RrC2397_p4, RrC773_p1, RrC693_p1, RrC16657_p1,
RrC18425_p2, RrC2060_p3

Regulon: RrC8093_p1 targets
